Pathway: Two-component system - Brevibacterium linens BS258
KEGG pathway bly02020
Organism: Brevibacterium linens BS258 (Prokaryotes > Bacteria > Actinomycetota > Brevibacterium)
Genes are placed on KEGG's reference pathway by orthology. The organism may not use every step.
Class: Environmental Information Processing > Signal transduction

Interactions and regulation (reference wiring, genes placed by orthology)
  A2T55_14960 [regX3] induces expression of A2T55_15195 [pstS].
  A2T55_07155 [mtrA] induces expression of A2T55_00695 [dnaA].

Genes
  A2T55_14960: DNA-binding response regulator [K07776]
  A2T55_15195: phosphate ABC transporter substrate-binding protein PstS [K02040]
  A2T55_00235: hypothetical protein [K07793]
  A2T55_01645: tripartite tricarboxylate transporter TctA [K07793]
  A2T55_01715: transporter [K07793]
  A2T55_03460: tripartite tricarboxylate transporter TctA [K07793]
  A2T55_01640: hypothetical protein [K07794]
  A2T55_01710: hypothetical protein [K07794]
  A2T55_03465: hypothetical protein [K07794]
  A2T55_01635: hypothetical protein [K07795]
  A2T55_01705: ABC transporter substrate-binding protein [K07795]
  A2T55_03470: tricarboxylic transporter [K07795]
  A2T55_09615: cytochrome oxidase assembly protein [K02259; EC 1.17.99.9]
  A2T55_14705: hypothetical protein [K08372; EC 3.4.21.-]
  A2T55_07155: DNA-binding response regulator [K07670]
  A2T55_00695: chromosomal replication initiation protein [K02313]
  A2T55_08110: D-alanyl-D-alanine carboxypeptidase [K07260; EC 3.4.17.14]
  A2T55_17085: D-alanyl-D-alanine carboxypeptidase [K07260; EC 3.4.17.14]
  A2T55_04390: endonuclease [K18353]
  A2T55_05170: citrate lyase subunit beta [K01644; EC 4.1.3.34]
  A2T55_12210: aldolase [K01644; EC 4.1.3.34]
  A2T55_03230: malate dehydrogenase [K00027; EC 1.1.1.38]
  A2T55_04535: malate dehydrogenase [K00027; EC 1.1.1.38]
  A2T55_15910: nitrate reductase subunit alpha [K00370; EC 1.7.5.1, 1.7.99.-]
  narY (A2T55_15915): nitrate reductase subunit beta [K00371; EC 1.7.5.1, 1.7.99.-]
  A2T55_15925: nitrate reductase [K00374; EC 1.7.5.1, 1.7.99.-]
  A2T55_12985: hypothetical protein [K02651]
  A2T55_05000: secretion system protein E [K02283; EC 7.4.2.8]
  A2T55_12970: pilus assembly protein CpaF [K02283; EC 7.4.2.8]
  A2T55_05005: hypothetical protein [K12510]
  A2T55_12975: type II secretion system protein F [K12510]
  A2T55_05010: hypothetical protein [K12511]
  A2T55_12980: type II secretion system protein [K12511]
  A2T55_03800: glutamine synthetase [K01915; EC 6.3.1.2]
  A2T55_08950: glutamine synthetase [K01915; EC 6.3.1.2]
  A2T55_08965: type I glutamate--ammonia ligase [K01915; EC 6.3.1.2]
  A2T55_12885: short-chain fatty acid transporter [K02106]
  A2T55_14465: serine--pyruvate aminotransferase [K02106]
  A2T55_01530: acetyl-CoA acetyltransferase [K00626; EC 2.3.1.9]
  A2T55_02190: acetyl-CoA acetyltransferase [K00626; EC 2.3.1.9]
  A2T55_05085: acetyl-CoA acetyltransferase [K00626; EC 2.3.1.9]
  A2T55_08250: acetyl-CoA acetyltransferase [K00626; EC 2.3.1.9]
  A2T55_09425: acetyl-CoA acetyltransferase [K00626; EC 2.3.1.9]
  A2T55_03110: C4-dicarboxylate transporter [K11103]
  A2T55_01545: C4-dicarboxylate ABC transporter substrate-binding protein [K11688]
  A2T55_11285: C4-dicarboxylate ABC transporter substrate-binding protein [K11688]
  A2T55_01550: C4-dicarboxylate ABC transporter permease [K11689]
  A2T55_11295: hypothetical protein [K11689]
  A2T55_01555: C4-dicarboxylate ABC transporter permease [K11690]
  A2T55_11290: C4-dicarboxylate ABC transporter permease [K11690]
  A2T55_04965: Crp/Fnr family transcriptional regulator [K10914]
  A2T55_12500: glutaminase [K01425; EC 3.5.1.2]
  A2T55_10530: cytochrome BD ubiquinol oxidase subunit I [K00425; EC 7.1.1.7]
  A2T55_10525: cytochrome C oxidase assembly protein [K00426; EC 7.1.1.7]
  A2T55_02825: protein tyrosine phosphatase [K25307; EC 3.1.3.48]
  A2T55_10810: acetyl-CoA acetyltransferase [K00626; EC 2.3.1.9]
